# Cell cycle organisation > mitosis and meiosis > chromosome segregation > kinetochore proteins

Organism: Zostera marina
Source: MapMan bin assignment (PLAZA 5.0)

Cell cycle organisation > mitosis and meiosis > chromosome segregation > kinetochore proteins > kinetochore assembly protein (CENP-C) (1):
Zosma04g07090

Cell cycle organisation > mitosis and meiosis > chromosome segregation > kinetochore proteins > NDC80 outer kinetochore complex (8):
Zosma01g31680 Zosma03g13700 Zosma03g15700 Zosma03g31240 Zosma03g31250 Zosma04g09700 Zosma04g09710 Zosma04g20300

Cell cycle organisation > mitosis and meiosis > chromosome segregation > kinetochore proteins > center kinetochore protein (Mis12) (1):
Zosma05g24620

Identifier: 13.3.2.3
Parent bin: Cell cycle organisation > mitosis and meiosis > chromosome segregation
Child terms with annotated genes: Cell cycle organisation > mitosis and meiosis > chromosome segregation > kinetochore proteins > kinetochore assembly protein (CENP-C) (1); Cell cycle organisation > mitosis and meiosis > chromosome segregation > kinetochore proteins > NDC80 outer kinetochore complex (8); Cell cycle organisation > mitosis and meiosis > chromosome segregation > kinetochore proteins > center kinetochore protein (Mis12) (1)
